L-arginine biosynthesis in Paenibacillus uliginis N3/975

Class: Amino-acid biosynthesis. Proteins placed by automatic annotation (unreviewed entries).

Sub-pathway: N(2)-acetyl-L-ornithine from L-glutamate
Step 1 of 4: amino-acid N-acetyltransferase (EC 2.3.1.1); glutamate N-acetyltransferase (EC 2.3.1.35). Genes: argJ (SAMN05661091_0379, A0A1X7GD69)
  L-glutamate + acetyl-CoA = N-acetyl-L-glutamate + CoA + H(+) [RHEA:24292]
  N(2)-acetyl-L-ornithine + L-glutamate = N-acetyl-L-glutamate + L-ornithine [RHEA:15349]
Step 2 of 4: acetylglutamate kinase (EC 2.7.2.8). Genes: argB (SAMN05661091_0380, A0A1X7GCU0)
  N-acetyl-L-glutamate + ATP = N-acetyl-L-glutamyl 5-phosphate + ADP [RHEA:14629]
Step 3 of 4: N-acetyl-gamma-glutamyl-phosphate reductase (EC 1.2.1.38). Genes: argC (SAMN05661091_0378, A0A1X7GCT1)
  N-acetyl-L-glutamate 5-semialdehyde + phosphate + NADP(+) = N-acetyl-L-glutamyl 5-phosphate + NADPH + H(+) [RHEA:21588]
Step 4 of 4: acetylornithine transaminase (EC 2.6.1.11). Genes: argD (SAMN05661091_0381, A0A1X7GEE9), argD (SAMN05661091_1756, A0A1X7H5J2)
  N(2)-acetyl-L-ornithine + 2-oxoglutarate = N-acetyl-L-glutamate 5-semialdehyde + L-glutamate [RHEA:18049]

Sub-pathway: carbamoyl phosphate from bicarbonate
Step 1 of 1: carbamoyl-phosphate synthase (glutamine-hydrolyzing) (EC 6.3.5.5). Genes: carA (SAMN05661091_4239, A0A1X7HKL0)
  hydrogencarbonate + L-glutamine + 2 ATP + H2O = carbamoyl phosphate + L-glutamate + 2 ADP + phosphate + 2 H(+) [RHEA:18633]
  L-glutamine + H2O = L-glutamate + NH4(+) [RHEA:15889]
Step 1 of 1: carbamoyl-phosphate synthase (glutamine-hydrolyzing) (EC 6.3.5.5); carbamoyl-phosphate synthase (ammonia) (EC 6.3.4.16). Genes: carB (SAMN05661091_4238, A0A1X7HKD2)
  hydrogencarbonate + L-glutamine + 2 ATP + H2O = carbamoyl phosphate + L-glutamate + 2 ADP + phosphate + 2 H(+) [RHEA:18633]
  hydrogencarbonate + NH4(+) + 2 ATP = carbamoyl phosphate + 2 ADP + phosphate + 2 H(+) [RHEA:18029]

Sub-pathway: L-arginine from L-ornithine and carbamoyl phosphate
Step 2 of 3: argininosuccinate synthase (EC 6.3.4.5). Genes: argG (SAMN05661091_0383, A0A1X7GDW8)
  L-citrulline + L-aspartate + ATP = 2-(N(omega)-L-arginino)succinate + AMP + diphosphate + H(+) [RHEA:10932]
Step 3 of 3: argininosuccinate lyase (EC 4.3.2.1). Genes: argH (SAMN05661091_0384, A0A1X7GD41), argH (SAMN05661091_4395, A0A1X7HL59)
  2-(N(omega)-L-arginino)succinate = fumarate + L-arginine [RHEA:24020]

Not placed at a step:
Other members. Genes: argR (SAMN05661091_3816, A0A1X7HJ76)
